# ABC transporters - Actinomyces gaoshouyii
KEGG pathway actp02010
Organism: Actinomyces gaoshouyii (Prokaryotes > Bacteria > Actinomycetota > Actinomyces)
Derived from the reference map by orthology, which does not show that the pathway is active here.
Class: Environmental Information Processing > Membrane transport

[Interactions and regulation (reference wiring, genes placed by orthology)]
  Lipopolysaccharide is linked to the complex of B6G06_07695 [wzt] + B6G06_07700 [wzm] (relation type not given).
  Teichoic acid is linked to the complex of B6G06_02675 [tagH] + B6G06_02680 [tagG] (relation type not given).
  Alkanesulfonate is linked to the complex of B6G06_08145 [ssuB] + B6G06_08150 [ssuC] + B6G06_08155 [ssuA] (relation type not given).
  Thiamine is linked to the complex of B6G06_00375 [thiQ] + B6G06_00365 [thiB] (relation type not given).
  Fe3+ is linked to the complex of B6G06_00195 [afuC] + B6G06_00200 [afuB] + B6G06_00205 [afuA] (relation type not given).
  Molybdate is linked to the complex of B6G06_07415 [modC] + B6G06_07410 [modA] (relation type not given).
  L-Glutamate is linked to the complex of B6G06_03525 [gluA] + B6G06_03540 [gluD] + B6G06_03535 [gluC] + B6G06_03530 [gluB] (relation type not given).
  Maltose/Maltodextrin is linked to B6G06_00760 [msmX] (relation type not given).
  Betaine/Choline/L-Proline is linked to the complex of B6G06_06130 [opuA] + B6G06_06120 [opuBD]/B6G06_06125 [opuBD] + B6G06_06115 [opuC] (relation type not given).
  Galactose oligosaccharide/Cyclomaltodextrin/Maltodextrin is linked to B6G06_00760 [msmX] (relation type not given).
  Melibiose/Raffinose/Isomaltotriose is linked to B6G06_00760 [msmX] (relation type not given).
  Mannitol/D-Sorbitol is linked to B6G06_00760 [msmX] (relation type not given).
  D-Methionine is linked to the complex of B6G06_00525 [metN] + B6G06_00530 [metI] + B6G06_00535 [metQ] (relation type not given).
  Sucrose/Maltose/alpha,alpha-Trehalose is linked to the complex of B6G06_00260 [aglE] + B6G06_00760 [msmX] (relation type not given).
  Oligopeptide is linked to the complex of B6G06_01445 [oppF] + B6G06_01440 [oppC] + B6G06_01435 [oppB] + B6G06_01430 [oppA] (relation type not given).
  alpha,alpha-Trehalose/Maltose is linked to the complex of B6G06_02145 [thuG] + B6G06_02140 [thuF] + B6G06_02135 [thuE] (relation type not given).
  Cellobiose is linked to B6G06_00760 [msmX] (relation type not given).
  alpha-1,5-L-Arabinobiose/alpha-1,5-L-Arabinotriose/alpha-1,5-L-Arabinotetraose is linked to B6G06_00760 [msmX] (relation type not given).
  Chitobiose is linked to B6G06_00760 [msmX] (relation type not given).
  Coelichelin/Fe-enterobactin is linked to the complex of B6G06_07430 [fagD]/B6G06_09820 [fagD] + B6G06_07425 [fepD]/B6G06_09825 [fepD] + fecE/B6G06_09835 [fepC] + B6G06_07420 [fepG]/B6G06_09830 [fepG] (relation type not given).
  D-Glucose/D-Mannose is linked to B6G06_00760 [msmX] (relation type not given).
  Cobalt ion is linked to the complex of B6G06_06600 [cbiQ] + B6G06_06595 [cbiM] + B6G06_06605 [cbiO] (relation type not given).
  Nickel is linked to the complex of B6G06_06600 [cbiQ] + B6G06_06595 [cbiM] + B6G06_06605 [cbiO] (relation type not given).
  Biotin is linked to B6G06_01450 [bioY] (relation type not given).
  Biotin is linked to B6G06_01450 [bioY] (relation type not given).

[Genes]
  B6G06_08155: hypothetical protein [K15553]
  B6G06_08150: ABC transporter permease [K15554]
  B6G06_08145: ABC transporter ATP-binding protein [K15555; EC 7.6.2.14]
  B6G06_07410: molybdate ABC transporter substrate-binding protein [K02020]
  B6G06_07415: ABC transporter ATP-binding protein [K02017; EC 7.3.2.5]
  B6G06_00205: iron ABC transporter substrate-binding protein [K02012]
  B6G06_00200: iron transporter permease [K02011]
  B6G06_00195: polyamine ABC transporter ATP-binding protein [K02010; EC 7.2.2.7]
  B6G06_00365: thiamine ABC transporter substrate-binding protein [K02064]
  B6G06_00375: ABC transporter ATP-binding protein [K02062; EC 7.6.2.15]
  B6G06_06115: glycine/betaine ABC transporter [K05845]
  B6G06_06120: ABC transporter permease [K05846]
  B6G06_06125: ABC transporter permease [K05846]
  B6G06_06130: ABC transporter ATP-binding protein [K05847; EC 7.6.2.9]
  B6G06_00760: sugar ABC transporter ATP-binding protein [K10112; EC 7.5.2.-]
  B6G06_00260: hypothetical protein [K10232]
  B6G06_02135: ABC transporter substrate-binding protein [K10236]
  B6G06_02140: sugar ABC transporter permease [K10237]
  B6G06_02145: sugar ABC transporter permease [K10238]
  B6G06_03530: Tat pathway signal protein [K10005]
  B6G06_03535: amino acid ABC transporter permease [K10006]
  B6G06_03540: ABC transporter permease [K10007]
  B6G06_03525: glutamate ABC transporter ATP-binding protein [K10008; EC 7.4.2.1]
  B6G06_00535: ABC transporter [K02073]
  B6G06_00530: metal ABC transporter permease [K02072]
  B6G06_00525: ABC transporter [K02071]
  B6G06_01430: peptide ABC transporter substrate-binding protein [K15580]
  B6G06_01435: ABC transporter permease [K15581]
  B6G06_01440: peptide ABC transporter permease [K15582]
  B6G06_01445: ABC transporter ATP-binding protein [K10823]
  B6G06_07430: iron-siderophore ABC transporter substrate-binding protein [K25286]
  B6G06_09820: ABC transporter substrate-binding protein [K25286]
  B6G06_07425: iron ABC transporter permease [K23186]
  B6G06_09825: iron ABC transporter permease [K23186]
  B6G06_07420: enterobactin ABC transporter permease [K23187]
  B6G06_09830: ABC transporter permease [K23187]
  fecE (B6G06_07435): iron-dicitrate transporter ATP-binding subunit [K23188; EC 7.2.2.17, 7.2.2.-]
  B6G06_09835: cobalamin/Fe3+-siderophore ABC transporter ATP-binding protein [K23188; EC 7.2.2.17, 7.2.2.-]
  B6G06_06595: hypothetical protein [K02007]
  B6G06_06600: hypothetical protein [K02008]
  B6G06_06605: hypothetical protein [K02006]
  B6G06_01450: BioY family transporter [K03523]
  B6G06_07700: ABC transporter [K09690]
  B6G06_07695: ABC transporter ATP-binding protein [K09691; EC 7.5.2.14]
  B6G06_02680: ABC transporter [K09692]
  B6G06_02675: polysaccharide ABC transporter ATP-binding protein [K09693; EC 7.5.2.4]
  B6G06_02760: cell division protein FtsX [K09811]
  B6G06_02755: cell division ATP-binding protein FtsE [K09812]
  B6G06_00440: multidrug ABC transporter ATP-binding protein [K18887]
  B6G06_00435: multidrug ABC transporter ATP-binding protein [K18888]
  B6G06_03295: thiol reductant ABC exporter subunit CydC [K16012]
  B6G06_03300: thiol reductant ABC exporter subunit CydD [K16013]
